MapMan bin: Chromatin organisation > nucleosome remodeling > ISWI chromatin remodeling complexes > ISWI-CDD complex > component DDW
Species: Brassica napus
Database: MapMan bin assignment (PLAZA 5.0)
Identifier: 12.4.2.4.2
Parent bin: Chromatin organisation > nucleosome remodeling > ISWI chromatin remodeling complexes > ISWI-CDD complex

Genes assigned to this bin (4):
C03p04490 C09p68310 A03p04030 A10p28110
